Manes.18G040400 targets
Manihot esculenta, PlantRegMap

Method: promoter motif matches that lie in conserved elements or pass the FunTFBS conservation filter

Targets with a functional binding site (FunTFBS) (262):
Manes.S010700, Manes.17G052800, Manes.04G023400, Manes.14G138900, Manes.07G071500, Manes.08G136100, Manes.17G027800, Manes.13G098000, Manes.04G073000, Manes.10G055500, Manes.01G221100, Manes.18G075500, Manes.11G127000, Manes.03G131900, Manes.14G070900, Manes.02G085300, Manes.14G059100, Manes.08G044100, Manes.03G110500, Manes.03G112700, Manes.01G273000, Manes.10G119400, Manes.09G009500, Manes.12G153900, Manes.15G103000,
Manes.05G039800, Manes.18G048200, Manes.10G048600, Manes.01G154900, Manes.13G009600, Manes.03G035400, Manes.S071500, Manes.09G001100, Manes.17G078700, Manes.07G004500, Manes.01G113400, Manes.06G078600, Manes.01G268800, Manes.17G061000, Manes.06G079600, Manes.05G043700, Manes.01G065700, Manes.03G029600, Manes.06G005000, Manes.15G168200, Manes.04G145700, Manes.13G045100, Manes.14G001100, Manes.14G033600, Manes.03G106700,
Manes.17G119200, Manes.02G138500, Manes.01G214500, Manes.14G141900, Manes.17G042000, Manes.01G080300, Manes.02G140800, Manes.09G009600, Manes.03G129100, Manes.10G084300, Manes.16G030500, Manes.11G000300, Manes.17G120100, Manes.13G078700, Manes.12G048300, Manes.01G050900, Manes.16G003000, Manes.08G031800, Manes.14G058900, Manes.08G049000, Manes.S086100, Manes.06G002700, Manes.13G016400, Manes.11G143400, Manes.15G023000,
Manes.10G042600, Manes.13G054800, Manes.03G020000, Manes.13G019700, Manes.18G082000, Manes.14G045700, Manes.S000500, Manes.10G026600, Manes.09G071800, Manes.11G114700, Manes.09G110400, Manes.02G071700, Manes.09G056500, Manes.10G151100, Manes.02G092300, Manes.08G034200, Manes.15G025500, Manes.15G082500, Manes.12G009300, Manes.11G006200, Manes.16G115900, Manes.01G235400, Manes.02G178300, Manes.05G149600, Manes.15G141700,
Manes.13G044000, Manes.12G036200, Manes.08G141000, Manes.17G070700, Manes.05G158700, Manes.03G025700, Manes.14G111500, Manes.04G137800, Manes.18G081900, Manes.12G035400, Manes.01G271800, Manes.16G024000, Manes.12G007600, Manes.03G139900, Manes.02G184100, Manes.07G102200, Manes.12G149900, Manes.03G075500, Manes.03G156200, Manes.16G117300, Manes.08G109700, Manes.18G089200, Manes.09G161100, Manes.14G171200, Manes.15G006000,
Manes.04G020900, Manes.04G030700, Manes.13G138600, Manes.14G023500, Manes.15G187400, Manes.12G036700, Manes.04G097200, Manes.04G006900, Manes.13G062400, Manes.11G140300, Manes.01G161700, Manes.16G043800, Manes.01G178100, Manes.16G030100, Manes.02G046300, Manes.S022900, Manes.02G036100, Manes.17G010000, Manes.07G130100, Manes.18G011300, Manes.15G008500, Manes.S016300, Manes.06G070200, Manes.07G119400, Manes.18G142500,
Manes.01G044800, Manes.14G170200, Manes.17G029000, Manes.03G168600, Manes.07G131900, Manes.08G048800, Manes.04G054600, Manes.01G224300, Manes.08G160800, Manes.16G005200, Manes.06G102200, Manes.01G081800, Manes.01G046600, Manes.08G033500, Manes.09G016600, Manes.08G141800, Manes.01G261900, Manes.S008400, Manes.16G087800, Manes.10G119500, Manes.02G198400, Manes.15G037100, Manes.04G038100, Manes.16G089000, Manes.01G044400,
Manes.15G046200, Manes.09G140700, Manes.03G000400, Manes.17G120000, Manes.01G067500, Manes.06G155900, Manes.12G130300, Manes.07G126600, Manes.12G110600, Manes.14G089500, Manes.14G089300, Manes.03G111500, Manes.S038500, Manes.05G024300, Manes.14G015300, Manes.12G142200, Manes.13G119800, Manes.13G083300, Manes.08G086100, Manes.16G126200, Manes.13G091100, Manes.04G026400, Manes.04G156200, Manes.11G014500, Manes.15G120000,
Manes.04G116400, Manes.15G033500, Manes.14G113500, Manes.12G056700, Manes.11G155100, Manes.01G031500, Manes.16G063000, Manes.01G061200, Manes.13G132500, Manes.06G111500, Manes.14G001200, Manes.14G140100, Manes.17G043600, Manes.18G098000, Manes.06G124000, Manes.01G157600, Manes.02G117700, Manes.16G114700, Manes.13G145100, Manes.01G217400, Manes.01G263400, Manes.11G005500, Manes.S063400, Manes.10G010300, Manes.18G055500,
Manes.05G046800, Manes.05G164300, Manes.03G181100, Manes.17G055500, Manes.16G060000, Manes.14G047600, Manes.03G195800, Manes.12G028000, Manes.15G099700, Manes.05G076700, Manes.09G160200, Manes.02G120400, Manes.17G087400, Manes.14G021900, Manes.13G005800, Manes.06G130400, Manes.03G156300, Manes.15G182700, Manes.16G045000, Manes.03G081600, Manes.16G113200, Manes.05G195100, Manes.13G060400, Manes.02G095300, Manes.17G106600,
Manes.09G030300, Manes.02G079000, Manes.05G039000, Manes.09G135500, Manes.13G047200, Manes.03G146500, Manes.15G009800, Manes.13G135500, Manes.06G079900, Manes.01G267900, Manes.03G206900, Manes.12G146600

Targets with a motif in a conserved element (605):
Manes.01G004300, Manes.01G006400, Manes.01G012500, Manes.01G016300, Manes.01G021900, Manes.01G026600, Manes.01G039200, Manes.01G044600, Manes.01G052100, Manes.01G053500, Manes.01G053700, Manes.01G070900, Manes.01G100600, Manes.01G111900, Manes.01G112500, Manes.01G116800, Manes.01G141500, Manes.01G155100, Manes.01G165100, Manes.01G166400, Manes.01G169900, Manes.01G172600, Manes.01G179000, Manes.01G179200, Manes.01G179500,
Manes.01G180900, Manes.01G183200, Manes.01G186600, Manes.01G188500, Manes.01G192000, Manes.01G207000, Manes.01G208100, Manes.01G218100, Manes.01G218500, Manes.01G224600, Manes.01G224800, Manes.01G224900, Manes.01G225600, Manes.01G226200, Manes.01G229900, Manes.01G231300, Manes.01G232400, Manes.01G234600, Manes.01G234700, Manes.01G237000, Manes.01G238800, Manes.01G239500, Manes.01G242400, Manes.01G244300, Manes.01G259500,
Manes.01G264700, Manes.01G269400, Manes.01G271600, Manes.01G274500, Manes.02G001700, Manes.02G002400, Manes.02G005600, Manes.02G007900, Manes.02G015100, Manes.02G016600, Manes.02G018200, Manes.02G031400, Manes.02G032200, Manes.02G040800, Manes.02G040900, Manes.02G055300, Manes.02G070800, Manes.02G077900, Manes.02G083700, Manes.02G084700, Manes.02G087100, Manes.02G089100, Manes.02G092200, Manes.02G102800, Manes.02G105000,
Manes.02G107400, Manes.02G108400, Manes.02G111000, Manes.02G111800, Manes.02G114900, Manes.02G120200, Manes.02G120800, Manes.02G128000, Manes.02G135000, Manes.02G139900, Manes.02G149000, Manes.02G149300, Manes.02G169000, Manes.02G191100, Manes.02G194100, Manes.02G203100, Manes.02G212800, Manes.02G227200, Manes.03G001600, Manes.03G013900, Manes.03G017500, Manes.03G021400, Manes.03G028900, Manes.03G031900, Manes.03G050300,
Manes.03G055400, Manes.03G057200, Manes.03G058900, Manes.03G065400, Manes.03G066500, Manes.03G072600, Manes.03G076400, Manes.03G078700, Manes.03G085400, Manes.03G090100, Manes.03G091700, Manes.03G100500, Manes.03G109300, Manes.03G132300, Manes.03G152800, Manes.03G159300, Manes.03G173400, Manes.03G177200, Manes.03G183700, Manes.03G197500, Manes.03G200000, Manes.03G202200, Manes.03G206000, Manes.04G011400, Manes.04G022900,
Manes.04G024100, Manes.04G029500, Manes.04G044100, Manes.04G057200, Manes.04G058500, Manes.04G060100, Manes.04G061800, Manes.04G063200, Manes.04G066000, Manes.04G073300, Manes.04G073800, Manes.04G076800, Manes.04G082300, Manes.04G088800, Manes.04G090500, Manes.04G101100, Manes.04G103200, Manes.04G110500, Manes.04G113000, Manes.04G117200, Manes.04G120700, Manes.04G124800, Manes.04G130000, Manes.04G134900, Manes.04G137900,
Manes.04G142400, Manes.04G152700, Manes.04G152800, Manes.04G159200, Manes.05G003300, Manes.05G008300, Manes.05G012000, Manes.05G013000, Manes.05G013600, Manes.05G017600, Manes.05G025800, Manes.05G028500, Manes.05G039300, Manes.05G040100, Manes.05G043100, Manes.05G044200, Manes.05G048000, Manes.05G054700, Manes.05G059100, Manes.05G065100, Manes.05G075600, Manes.05G077100, Manes.05G081700, Manes.05G082600, Manes.05G090400,
Manes.05G090500, Manes.05G095400, Manes.05G115000, Manes.05G120200, Manes.05G131300, Manes.05G133600, Manes.05G137900, Manes.05G140900, Manes.05G143900, Manes.05G145000, Manes.05G146600, Manes.05G152700, Manes.05G152800, Manes.05G152900, Manes.05G156800, Manes.05G157300, Manes.05G161100, Manes.05G162100, Manes.05G165900, Manes.05G170100, Manes.05G170900, Manes.05G171800, Manes.05G172200, Manes.05G175200, Manes.05G177700,
Manes.05G177900, Manes.05G182100, Manes.05G188700, Manes.05G194000, Manes.05G201500, Manes.06G001200, Manes.06G008200, Manes.06G016900, Manes.06G022300, Manes.06G025200, Manes.06G028200, Manes.06G028600, Manes.06G030900, Manes.06G031000, Manes.06G031800, Manes.06G038600, Manes.06G041200, Manes.06G041700, Manes.06G047500, Manes.06G051600, Manes.06G055600, Manes.06G059700, Manes.06G064500, Manes.06G065100, Manes.06G072600,
Manes.06G075900, Manes.06G082500, Manes.06G086000, Manes.06G086100, Manes.06G096100, Manes.06G102300, Manes.06G105800, Manes.06G117500, Manes.06G118300, Manes.06G120100, Manes.06G121500, Manes.06G123700, Manes.06G125800, Manes.06G126300, Manes.06G133400, Manes.06G146300, Manes.06G152300, Manes.06G162700, Manes.06G167600, Manes.06G168800, Manes.06G172900, Manes.06G177200, Manes.07G002200, Manes.07G003400, Manes.07G004400,
Manes.07G005300, Manes.07G012900, Manes.07G018100, Manes.07G024900, Manes.07G025700, Manes.07G032600, Manes.07G055600, Manes.07G061600, Manes.07G064800, Manes.07G069600, Manes.07G072500, Manes.07G075200, Manes.07G083400, Manes.07G092200, Manes.07G097400, Manes.07G098000, Manes.07G099300, Manes.07G106300, Manes.07G117000, Manes.07G121900, Manes.07G122700, Manes.07G126300, Manes.07G126500, Manes.07G130900, Manes.07G135200,
Manes.08G001900, Manes.08G002600, Manes.08G007400, Manes.08G008400, Manes.08G008700, Manes.08G010700, Manes.08G012100, Manes.08G013000, Manes.08G014500, Manes.08G018300, Manes.08G019800, Manes.08G023300, Manes.08G024100, Manes.08G030900, Manes.08G051300, Manes.08G059400, Manes.08G065900, Manes.08G069900, Manes.08G075900, Manes.08G084000, Manes.08G084100, Manes.08G085700, Manes.08G087000, Manes.08G096200, Manes.08G097500,
Manes.08G105900, Manes.08G108200, Manes.08G137200, Manes.08G140600, Manes.08G154100, Manes.08G156300, Manes.08G159100, Manes.09G006100, Manes.09G017900, Manes.09G020900, Manes.09G031300, Manes.09G039300, Manes.09G054800, Manes.09G056700, Manes.09G059300, Manes.09G059900, Manes.09G063800, Manes.09G063900, Manes.09G064000, Manes.09G065700, Manes.09G079300, Manes.09G080000, Manes.09G088700, Manes.09G090000, Manes.09G100000,
Manes.09G110000, Manes.09G139300, Manes.09G147300, Manes.09G149800, Manes.09G151400, Manes.09G151600, Manes.09G151900, Manes.09G161700, Manes.09G162800, Manes.09G166100, Manes.09G174700, Manes.09G182800, Manes.10G003300, Manes.10G022200, Manes.10G031000, Manes.10G033600, Manes.10G036100, Manes.10G039500, Manes.10G050100, Manes.10G052900, Manes.10G057900, Manes.10G060800, Manes.10G067100, Manes.10G073400, Manes.10G075000,
Manes.10G084800, Manes.10G087700, Manes.10G089500, Manes.10G090700, Manes.10G095600, Manes.10G101100, Manes.10G107300, Manes.10G115400, Manes.10G130800, Manes.10G131700, Manes.10G133500, Manes.10G136100, Manes.10G144600, Manes.10G151000, Manes.10G151700, Manes.10G152500, Manes.11G002200, Manes.11G002300, Manes.11G006900, Manes.11G008100, Manes.11G012000, Manes.11G019100, Manes.11G022900, Manes.11G027800, Manes.11G034300,
Manes.11G034900, Manes.11G036500, Manes.11G038600, Manes.11G049700, Manes.11G049800, Manes.11G071800, Manes.11G072500, Manes.11G073800, Manes.11G075200, Manes.11G088700, Manes.11G091500, Manes.11G119600, Manes.11G120400, Manes.11G122000, Manes.11G123800, Manes.11G125000, Manes.11G132400, Manes.11G133700, Manes.11G138300, Manes.11G142400, Manes.11G150200, Manes.11G162000, Manes.12G003400, Manes.12G011100, Manes.12G013600,
Manes.12G016200, Manes.12G022000, Manes.12G033300, Manes.12G039000, Manes.12G039600, Manes.12G041000, Manes.12G044500, Manes.12G045400, Manes.12G052200, Manes.12G052800, Manes.12G059100, Manes.12G060500, Manes.12G065000, Manes.12G078900, Manes.12G087700, Manes.12G096400, Manes.12G099000, Manes.12G100600, Manes.12G101700, Manes.12G103700, Manes.12G108800, Manes.12G110800, Manes.12G116900, Manes.12G127500, Manes.12G148100,
Manes.12G148400, Manes.12G152600, Manes.12G155500, Manes.13G003300, Manes.13G004500, Manes.13G005300, Manes.13G010100, Manes.13G014600, Manes.13G015700, Manes.13G020400, Manes.13G022900, Manes.13G026900, Manes.13G033000, Manes.13G033100, Manes.13G040400, Manes.13G040500, Manes.13G044800, Manes.13G044900, Manes.13G046000, Manes.13G049500, Manes.13G050100, Manes.13G056700, Manes.13G065700, Manes.13G094200, Manes.13G096500,
Manes.13G098200, Manes.13G103000, Manes.13G111600, Manes.13G112800, Manes.13G120300, Manes.13G121100, Manes.13G123300, Manes.13G124200, Manes.13G124700, Manes.13G132200, Manes.13G137900, Manes.13G142400, Manes.13G147700, Manes.14G002300, Manes.14G003700, Manes.14G012400, Manes.14G016400, Manes.14G016500, Manes.14G019300, Manes.14G026800, Manes.14G029100, Manes.14G030700, Manes.14G043200, Manes.14G051500, Manes.14G066400,
Manes.14G073700, Manes.14G073800, Manes.14G077200, Manes.14G092200, Manes.14G098000, Manes.14G099900, Manes.14G105500, Manes.14G110200, Manes.14G114100, Manes.14G116000, Manes.14G116700, Manes.14G124200, Manes.14G126500, Manes.14G128200, Manes.14G134200, Manes.14G141000, Manes.14G143300, Manes.14G151300, Manes.14G153000, Manes.14G171700, Manes.15G013900, Manes.15G018900, Manes.15G026800, Manes.15G040500, Manes.15G041300,
Manes.15G050800, Manes.15G067000, Manes.15G079600, Manes.15G091000, Manes.15G092200, Manes.15G099000, Manes.15G112900, Manes.15G113700, Manes.15G122100, Manes.15G138300, Manes.15G143200, Manes.15G154000, Manes.15G158900, Manes.15G163200, Manes.15G163500, Manes.15G168100, Manes.15G169600, Manes.15G172600, Manes.16G004500, Manes.16G007700, Manes.16G010300, Manes.16G027700, Manes.16G028100, Manes.16G028700, Manes.16G034700,
Manes.16G037300, Manes.16G038300, Manes.16G049200, Manes.16G052100, Manes.16G064300, Manes.16G064900, Manes.16G067200, Manes.16G069800, Manes.16G079200, Manes.16G082300, Manes.16G094800, Manes.16G103800, Manes.16G106800, Manes.16G110500, Manes.16G115300, Manes.16G115600, Manes.16G119100, Manes.16G121500, Manes.16G127000, Manes.16G133900, Manes.16G136800, Manes.16G137300, Manes.17G015800, Manes.17G038000, Manes.17G045800,
Manes.17G048800, Manes.17G053900, Manes.17G055100, Manes.17G055900, Manes.17G084400, Manes.17G086300, Manes.17G092100, Manes.17G092400, Manes.17G101400, Manes.17G112300, Manes.17G112800, Manes.17G118100, Manes.18G001500, Manes.18G004000, Manes.18G006600, Manes.18G017500, Manes.18G023800, Manes.18G029500, Manes.18G034500, Manes.18G036700, Manes.18G038000, Manes.18G038100, Manes.18G040800, Manes.18G041500, Manes.18G041900,
Manes.18G042000, Manes.18G042600, Manes.18G064400, Manes.18G066900, Manes.18G073900, Manes.18G074700, Manes.18G080000, Manes.18G082200, Manes.18G087400, Manes.18G087500, Manes.18G091300, Manes.18G099000, Manes.18G103000, Manes.18G106800, Manes.18G118200, Manes.18G123600, Manes.18G126900, Manes.S020800, Manes.S034000, Manes.S036900, Manes.S046300, Manes.S046600, Manes.S049000, Manes.S050700, Manes.S059100,
Manes.S069400, Manes.S072900, Manes.S084900, Manes.S100700, Manes.S103700
